A KEGG organism pathway
Organism: Vibrio antiquarius (Prokaryotes > Bacteria > other Gammaproteobacteria > Vibrio)
Projected from a reference pathway through KEGG orthologs, so not all of it need apply to this organism.

## Reaction sequence 1
1) beta-D-Glucose 6-phosphate => D-Glucono-1,5-lactone 6-phosphate. beta-D-Glucose 6-phosphate + NADP+ <=> D-Glucono-1,5-lactone 6-phosphate + NADPH + H+ (R02736, EC 1.1.1.363, 1.1.1.49). Catalysed by glucose-6-phosphate 1-dehydrogenase: VEA_003323. Alternatively: beta-D-Glucose 6-phosphate + NAD+ <=> D-Glucono-1,5-lactone 6-phosphate + NADH + H+ (R10907, EC 1.1.1.363). Catalysed by glucose-6-phosphate 1-dehydrogenase: VEA_003323.
2) D-Glucono-1,5-lactone 6-phosphate => 6-Phospho-D-gluconate. D-Glucono-1,5-lactone 6-phosphate + H2O <=> 6-Phospho-D-gluconate (R02035, EC 3.1.1.31). Catalysed by 6-phosphogluconolactonase: VEA_003324.
3) 6-Phospho-D-gluconate => D-Ribulose 5-phosphate. 6-Phospho-D-gluconate + NADP+ <=> D-Ribulose 5-phosphate + CO2 + NADPH + H+ (R01528, EC 1.1.1.44). Catalysed by 6-phosphogluconate dehydrogenase: VEA_003325. Alternatively: 6-Phospho-D-gluconate + NAD+ <=> D-Ribulose 5-phosphate + CO2 + NADH + H+ (R10221, EC 1.1.1.343). Catalysed by 6-phosphogluconate dehydrogenase: VEA_003325.
4) D-Ribulose 5-phosphate <=> D-Xylulose 5-phosphate (R01529, EC 5.1.3.1). Catalysed by ribulose-phosphate 3-epimerase: VEA_002331.
5) From the product of step 3: D-Ribulose 5-phosphate <=> D-Ribose 5-phosphate. D-Ribose 5-phosphate <=> D-Ribulose 5-phosphate (R01056, EC 5.3.1.6). Catalysed by ribose 5-phosphate isomerase A: VEA_002480.
6) D-Ribose 5-phosphate + D-Xylulose 5-phosphate <=> Sedoheptulose 7-phosphate + D-Glyceraldehyde 3-phosphate. Sedoheptulose 7-phosphate + D-Glyceraldehyde 3-phosphate <=> D-Ribose 5-phosphate + D-Xylulose 5-phosphate (R01641, EC 2.2.1.1). Catalysed by transketolase: VEA_002468, VEA_000495.
7) Sedoheptulose 7-phosphate + D-Glyceraldehyde 3-phosphate <=> D-Erythrose 4-phosphate + D-Fructose 6-phosphate (R08575, EC 2.2.1.2). Catalysed by transaldolase: VEA_000494.
8) D-Erythrose 4-phosphate + D-Xylulose 5-phosphate <=> D-Fructose 6-phosphate + D-Glyceraldehyde 3-phosphate. D-Fructose 6-phosphate + D-Glyceraldehyde 3-phosphate <=> D-Erythrose 4-phosphate + D-Xylulose 5-phosphate (R01067, EC 2.2.1.1). Catalysed by transketolase: VEA_002468, VEA_000495.
9) D-Fructose 6-phosphate <=> alpha-D-Glucose 6-phosphate. alpha-D-Glucose 6-phosphate <=> D-Fructose 6-phosphate (R13199, EC 5.3.1.9). Catalysed by glucose-6-phosphate isomerase: VEA_002341.
10) alpha-D-Glucose 6-phosphate <=> beta-D-Glucose 6-phosphate (R02739, EC 5.3.1.9). Catalysed by glucose-6-phosphate isomerase: VEA_002341.

## Reaction sequence 2
1) beta-D-Glucose 6-phosphate => D-Glucono-1,5-lactone 6-phosphate. Reaction R02736 (VEA_003323), as in step 1 of reaction sequence 1.
2) D-Glucono-1,5-lactone 6-phosphate => 6-Phospho-D-gluconate. Reaction R02035 (VEA_003324), as in step 2 of reaction sequence 1.
3) 6-Phospho-D-gluconate => 2-Dehydro-3-deoxy-6-phospho-D-gluconate. 6-Phospho-D-gluconate <=> 2-Dehydro-3-deoxy-6-phospho-D-gluconate + H2O (R02036, EC 4.2.1.12). Catalysed by phosphogluconate dehydratase: VEA_001960.
4) 2-Dehydro-3-deoxy-6-phospho-D-gluconate <=> D-Glyceraldehyde 3-phosphate + Pyruvate (R05605, EC 4.1.2.14). Catalysed by 2-dehydro-3-deoxyphosphogluconate aldolase / (4S)-4-hydroxy-2-oxoglutarate aldolase: VEA_000917, VEA_001957.

## Reaction sequence 3 (genes listed for only part of it)
1) D-Ribulose 5-phosphate + Formaldehyde <=> D-arabino-Hex-3-ulose 6-phosphate. Reaction R05338. No gene is listed for this step.
2) D-arabino-Hex-3-ulose 6-phosphate <=> D-Fructose 6-phosphate. Reaction R05339. No gene is listed for this step.
3) D-Fructose 6-phosphate => D-Fructose 1,6-bisphosphate. ATP + D-Fructose 6-phosphate <=> ADP + D-Fructose 1,6-bisphosphate (R00756, EC 2.7.1.11). Catalysed by 6-phosphofructokinase 1: VEA_002222.
4) D-Fructose 1,6-bisphosphate <=> D-Glyceraldehyde 3-phosphate. D-Fructose 1,6-bisphosphate <=> Glycerone phosphate + D-Glyceraldehyde 3-phosphate (R01068, EC 4.1.2.13). Catalysed by fructose-bisphosphate aldolase, class II: VEA_002473.

## Further reactions
D-Ribose 5-phosphate <=> 5-Phospho-alpha-D-ribose 1-diphosphate. ATP + D-Ribose 5-phosphate <=> AMP + 5-Phospho-alpha-D-ribose 1-diphosphate (R01049, EC 2.7.6.1). Catalysed by ribose-phosphate pyrophosphokinase: VEA_004207.
2-Dehydro-3-deoxy-D-gluconate => 2-Dehydro-3-deoxy-6-phospho-D-gluconate. ATP + 2-Dehydro-3-deoxy-D-gluconate <=> ADP + 2-Dehydro-3-deoxy-6-phospho-D-gluconate (R01541, EC 2.7.1.45). Catalysed by 2-dehydro-3-deoxygluconokinase: VEA_000918.
D-Fructose 1,6-bisphosphate => D-Fructose 6-phosphate. D-Fructose 1,6-bisphosphate + H2O <=> D-Fructose 6-phosphate + Orthophosphate (R00762, EC 3.1.3.11). Catalysed by fructose-1,6-bisphosphatase II: VEA_001754; fructose-1,6-bisphosphatase I: VEA_001689.
alpha-D-Glucose 6-phosphate <=> beta-D-Fructose 6-phosphate (R02740, EC 5.3.1.9). Catalysed by glucose-6-phosphate isomerase: VEA_002341.
D-Gluconic acid => 6-Phospho-D-gluconate. ATP + D-Gluconic acid <=> ADP + 6-Phospho-D-gluconate (R01737, EC 2.7.1.12). Catalysed by gluconokinase: VEA_001959.
D-Ribose <=> D-Ribose 5-phosphate. ATP + D-Ribose <=> ADP + D-Ribose 5-phosphate (R01051, EC 2.7.1.15). Catalysed by ribokinase: VEA_000338.
alpha-D-Ribose 1-phosphate <=> D-Ribose 5-phosphate (R01057, EC 5.4.2.2, 5.4.2.7). Catalysed by phosphoglucomutase: VEA_004120; phosphopentomutase: VEA_002631.
2-Deoxy-D-ribose 1-phosphate <=> 2-Deoxy-D-ribose 5-phosphate (R02749, EC 5.4.2.7). Catalysed by phosphopentomutase: VEA_002631.
2-Deoxy-D-ribose 5-phosphate <=> D-Glyceraldehyde 3-phosphate. 2-Deoxy-D-ribose 5-phosphate <=> D-Glyceraldehyde 3-phosphate + Acetaldehyde (R01066, EC 4.1.2.4). Catalysed by deoxyribose-phosphate aldolase: VEA_002629.
Deoxyribose <=> 2-Deoxy-D-ribose 5-phosphate. 2-Deoxy-D-ribose 5-phosphate + ADP <=> Deoxyribose + ATP (R02750, EC 2.7.1.15). Catalysed by ribokinase: VEA_000338.

This pathway is Pentose phosphate pathway - Vibrio antiquarius.
KEGG pathway vex00030
Class: Metabolism > Carbohydrate metabolism

## Modules complete in this genome
Pentose phosphate pathway (Pentose phosphate cycle) (M00004)
PRPP biosynthesis, ribose-5P => PRPP (M00005)
Pentose phosphate pathway, oxidative phase, glucose-6P => ribulose-5P (M00006)
Pentose phosphate pathway, non-oxidative phase, fructose-6P => ribose-5P (M00007)
Entner-Doudoroff pathway, glucose-6P => glyceraldehyde-3P + pyruvate (M00008)
